Organism: Sphingopyxis fribergensis. Proteins placed by automatic annotation (unreviewed entries).

Sub-pathway: heme O from protoheme
Step 1 of 1: heme o synthase (EC 2.5.1.141). Genes: ctaB (SKP52_06715, A0A0A7PDT8)
  heme b + (2E,6E)-farnesyl diphosphate + H2O = Fe(II)-heme o + diphosphate [RHEA:28070]

Pathway: heme O biosynthesis (porphyrin-containing compound metabolism) in Sphingopyxis fribergensis.
